A KEGG organism pathway
Organism: Corallococcus macrosporus HW-1 (Prokaryotes > Bacteria > Myxococcota > Corallococcus)
Genes are placed on KEGG's reference pathway by orthology. The organism may not use every step.

Reaction sequence 1
1) Phosphoenolpyruvate + CO2 => Oxaloacetate. Orthophosphate + Oxaloacetate <=> H2O + Phosphoenolpyruvate + CO2 (R00345, EC 4.1.1.31). Catalysed by phosphoenolpyruvate carboxylase: LILAB_30860.
2) Oxaloacetate => (S)-Malate. (S)-Malate + NAD+ <=> Oxaloacetate + NADH + H+ (R00342, EC 1.1.1.37). Catalysed by malate dehydrogenase: LILAB_25675.

Reaction sequence 2 (genes listed for only part of it)
1) CO2 + D-Ribulose 1,5-bisphosphate => 3-Phospho-D-glycerate. Reaction R00024. No gene is listed for this step.
2) 3-Phospho-D-glycerate => 3-Phospho-D-glyceroyl phosphate. ATP + 3-Phospho-D-glycerate <=> ADP + 3-Phospho-D-glyceroyl phosphate (R01512, EC 2.7.2.3). Catalysed by phosphoglycerate kinase: pgk (LILAB_21785).
3) 3-Phospho-D-glyceroyl phosphate => D-Glyceraldehyde 3-phosphate. D-Glyceraldehyde 3-phosphate + Orthophosphate + NAD+ <=> 3-Phospho-D-glyceroyl phosphate + NADH + H+ (R01061, EC 1.2.1.12). Catalysed by glyceraldehyde 3-phosphate dehydrogenase (phosphorylating): LILAB_21780.
4) D-Glyceraldehyde 3-phosphate <=> Glycerone phosphate (R01015, EC 5.3.1.1). Catalysed by triosephosphate isomerase (TIM): LILAB_21790.
5) D-Glyceraldehyde 3-phosphate + Glycerone phosphate => D-Fructose 1,6-bisphosphate. D-Fructose 1,6-bisphosphate <=> Glycerone phosphate + D-Glyceraldehyde 3-phosphate (R01068, EC 4.1.2.13). Catalysed by fructose-bisphosphate aldolase, class I: LILAB_26890.
6) D-Fructose 1,6-bisphosphate => D-Fructose 6-phosphate. Reaction R00762. No gene is listed for this step.
7) D-Fructose 6-phosphate + D-Glyceraldehyde 3-phosphate <=> D-Erythrose 4-phosphate + D-Xylulose 5-phosphate (R01067, EC 2.2.1.1). Catalysed by transketolase: LILAB_09625.
8) D-Erythrose 4-phosphate + Glycerone phosphate => Sedoheptulose 1,7-bisphosphate. Sedoheptulose 1,7-bisphosphate <=> Glycerone phosphate + D-Erythrose 4-phosphate (R01829, EC 4.1.2.13). Catalysed by fructose-bisphosphate aldolase, class I: LILAB_26890.
9) From the product of step 7: D-Erythrose 4-phosphate + D-Fructose 6-phosphate => Sedoheptulose 7-phosphate + D-Glyceraldehyde 3-phosphate. Sedoheptulose 7-phosphate + D-Glyceraldehyde 3-phosphate <=> D-Erythrose 4-phosphate + D-Fructose 6-phosphate (R08575, EC 2.2.1.2). Catalysed by transaldolase: LILAB_16660.
10) From the product of step 8: Sedoheptulose 1,7-bisphosphate => Sedoheptulose 7-phosphate. Reaction R01845. No gene is listed for this step.
11) Sedoheptulose 7-phosphate + D-Glyceraldehyde 3-phosphate <=> D-Ribose 5-phosphate + D-Xylulose 5-phosphate (R01641, EC 2.2.1.1). Catalysed by transketolase: LILAB_09625.
12) D-Ribose 5-phosphate <=> D-Ribulose 5-phosphate (R01056, EC 5.3.1.6). Catalysed by ribose 5-phosphate isomerase A: LILAB_34950; ribose 5-phosphate isomerase B: LILAB_31785.
13) From the product of step 11: D-Xylulose 5-phosphate => D-Ribulose 5-phosphate. D-Ribulose 5-phosphate <=> D-Xylulose 5-phosphate (R01529, EC 5.1.3.1). Catalysed by ribulose-phosphate 3-epimerase: LILAB_14970.
14) D-Ribulose 5-phosphate => D-Ribulose 1,5-bisphosphate. Reaction R01523. No gene is listed for this step.

Name of this pathway: Carbon fixation in photosynthetic organisms - Corallococcus macrosporus HW-1
KEGG pathway mfu00710
Class: Metabolism > Energy metabolism

Modules complete in this genome
CAM (Crassulacean acid metabolism), dark (M00168)
